A KEGG organism pathway
Organism: Candidatus Nucleicultrix amoebiphila (Prokaryotes > Bacteria > Alphaproteobacteria > Nucleicultrix)
The steps and any description are KEGG's general ones. This genome's genes are matched to them by orthology.

Interactions and regulation (reference wiring, genes placed by orthology):
  Orthophosphate is linked to the complex of GQ61_04715 [pstB] + GQ61_04710 [pstA] + GQ61_04700 [pstS] (relation type not given).
  Lipoprotein is linked to the complex of GQ61_02450 [lolD] + GQ61_02445 [lolC_E_F] (relation type not given).
  Putrescine is linked to the complex of GQ61_09195 [potI] + GQ61_09185 [potG] + GQ61_09175 [potF] + GQ61_09190 [potH] (relation type not given).
  L-Arginine/L-Lysine/L-Histidine is linked to the complex of GQ61_03860 [artP] + GQ61_03865 [artQ] + GQ61_03870 [artR] (relation type not given).
  Lipopolysaccharide is linked to the complex of GQ61_03890 [lptB] + GQ61_04895 [lptG] + GQ61_04890 [lptF] (relation type not given).
  Heme is linked to the complex of GQ61_07610 [ccmA] + GQ61_07605 [ccmB] (relation type not given).
  Betaine/Choline/L-Proline is linked to the complex of GQ61_04805 [opuA] + GQ61_04810 [opuC] (relation type not given).
  D-Methionine is linked to the complex of GQ61_03990 [metN] + GQ61_03995 [metI] + GQ61_04000 [metQ] (relation type not given).
  Phospholipid is linked to the complex of GQ61_06240 [mlaF]/GQ61_07260 [mlaF] + GQ61_06235 [mlaE]/GQ61_07265 [mlaE] + GQ61_03690 [mlaD]/GQ61_06245 [mlaD] (relation type not given).
  Zinc cation is linked to the complex of GQ61_04095 [znuB] + GQ61_03780 [znuA] (relation type not given).
  sn-Glycerol 3-phosphate is linked to GQ61_03960 [ugpB] (relation type not given).

Genes:
  GQ61_09175: hypothetical protein [K11073]
  GQ61_09195: spermidine/putrescine ABC transporter permease [K11074]
  GQ61_09190: hypothetical protein [K11075]
  GQ61_09185: ABC transporter ATP-binding protein [K11076; EC 7.6.2.16]
  GQ61_04810: hypothetical protein [K05845]
  GQ61_04805: glycine/betaine ABC transporter ATP-binding protein [K05847; EC 7.6.2.9]
  GQ61_03690: hypothetical protein [K02067]
  GQ61_06245: hypothetical protein [K02067]
  GQ61_06235: hypothetical protein [K02066]
  GQ61_07265: ABC transporter permease [K02066]
  GQ61_06240: iron ABC transporter ATP-binding protein [K02065]
  GQ61_07260: ABC transporter [K02065]
  GQ61_03960: hypothetical protein [K05813]
  GQ61_04700: hypothetical protein [K02040]
  GQ61_04710: hypothetical protein [K02038]
  GQ61_04715: phosphate ABC transporter ATP-binding protein [K02036; EC 7.3.2.1]
  GQ61_03860: hypothetical protein [K23059]
  GQ61_03865: arginine ABC transporter permease [K17077]
  GQ61_03870: peptide ABC transporter ATP-binding protein [K23060; EC 7.4.2.1]
  GQ61_04000: hypothetical protein [K02073]
  GQ61_03995: hypothetical protein [K02072]
  GQ61_03990: hypothetical protein [K02071]
  GQ61_04215: hypothetical protein [K13893]
  GQ61_07470: hypothetical protein [K13893]
  GQ61_04210: microcin ABC transporter permease [K13894]
  GQ61_04205: ABC transporter permease [K13895]
  GQ61_04200: microcin ABC transporter ATP-binding protein [K13896]
  GQ61_03780: hypothetical protein [K09815]
  GQ61_04095: hypothetical protein [K09816]
  GQ61_02445: multidrug ABC transporter substrate-binding protein [K09808]
  GQ61_02450: ABC transporter [K09810; EC 7.6.2.-]
  GQ61_07605: hypothetical protein [K02194]
  GQ61_07610: hypothetical protein [K02193; EC 7.6.2.5]
  GQ61_04890: hypothetical protein [K07091]
  GQ61_04895: hypothetical protein [K11720]
  GQ61_03890: ABC transporter ATP-binding protein [K06861; EC 7.5.2.5]
  GQ61_05975: hypothetical protein [K09811]
  GQ61_03265: ABC transporter permease [K11085; EC 7.5.2.6]

Name of this pathway: ABC transporters - Candidatus Nucleicultrix amoebiphila
KEGG pathway naf02010
Class: Environmental Information Processing > Membrane transport

The ATP-binding cassette (ABC) transporters form one of the largest known protein families, and are widespread in bacteria, archaea, and eukaryotes. They couple ATP hydrolysis to active transport of a wide variety of substrates such as ions, sugars, lipids, sterols, peptides, proteins, and drugs. The structure of a prokaryotic ABC transporter usually consists of three components; typically two integral membrane proteins each having six transmembrane segments, two peripheral proteins that bind and hydrolyze ATP, and a periplasmic (or lipoprotein) substrate-binding protein. Many of the genes for the three components form operons as in fact observed in many bacterial and archaeal genomes. On the other hand, in a typical eukaryotic ABC transporter, the membrane spanning protein and the ATP-binding protein are fused, forming a multi-domain protein with the membrane-spanning domain (MSD) and the nucleotide-binding domain (NBD).
